KBase model GCF_000231015.2: Arginine and proline metabolism
Organism: Desulfurococcus amylolyticus DSM 16532
7 reactions and 4 genes.
The model file names no subsystems; reactions are grouped by the subsystem or pathway that their identifiers have in BiGG, VMH, KEGG or MetaCyc, so a group may be only a fragment of its pathway.

- L-Glutamate5-semialdehyde → H2O + H+ + 1-Pyrroline-5-carboxylate in the cytosol. L-glutamate 5-semialdehyde dehydratase (spontaneous), no gene assigned.
- NADPH + 2 H+ + 1-Pyrroline-5-carboxylate → NADP + L-Proline in the cytosol. L-Proline:NADP+ 5-oxidoreductase (EC 1.5.1.2), no gene assigned.
- H2O + Agmatine → Urea + Putrescine in the cytosol. Agmatine amidinohydrolase (EC 3.5.3.11), encoded by speB.
- L-Glutamate + L-Glutamate5-semialdehyde → 2-Oxoglutarate + Ornithine in the cytosol. L-Ornithine:2-oxo-acid aminotransferase (EC 2.6.1.13), no gene assigned.
- Ornithine + Carbamoylphosphate → Phosphate + H+ + Citrulline in the cytosol. Carbamoyl-phosphate:L-ornithine carbamoyltransferase (EC 2.1.3.3), encoded by DESFE_RS01545 and argF and DESFE_RS00985.
- Ornithine + H+ → CO2 + Putrescine in the cytosol. L-ornithine carboxy-lyase (putrescine-forming) (EC 4.1.1.17), no gene assigned.
- H2O + O2 + 2,3-diketo5-methylthio-1-phosphopentane → Phosphate + Formate + 2 H+ + 4-methylthio 2-oxobutyrate in the cytosol. 2,3-diketo-5-methylthio-1-phosphopentane degradation reaction, no gene assigned.

Genes: speB, DESFE_RS01545, argF, DESFE_RS00985